# Solute transport > porins

Organism: Quercus lobata
Source: MapMan bin assignment (PLAZA 5.0)

Solute transport > porins > voltage-gated anion channel (VDAC) (6):
VDAC4, LOC115976818, LOC115979832, LOC115963803, LOC115982894, LOC115971885

Solute transport > porins > outer membrane porin (OEP21) (2):
QL02p015365, QL02p015396

Solute transport > porins > outer membrane porin (OEP23) (2):
LOC115994637, QL06p052340

Solute transport > porins > outer membrane porin (OEP24) (2):
- LOC115949674 (outer envelope pore protein 24B, chloroplastic-like)
- LOC115974305 (outer envelope pore protein 24, chloroplastic-like)

Solute transport > porins > outer membrane porin (OEP37) (2):
- LOC115963409 (outer envelope pore protein 37, chloroplastic-like)
- QL10p064343

Solute transport > porins > outer membrane porin (OEP40) (3):
- LOC115951278 (uncharacterized LOC115951278)
- LOC115971370 (uncharacterized LOC115971370)
- QL12p006747

Identifier: 24.4
Parent bin: Solute transport
Child terms with annotated genes: Solute transport > porins > voltage-gated anion channel (VDAC) (6); Solute transport > porins > outer membrane porin (OEP21) (2); Solute transport > porins > outer membrane porin (OEP23) (2); Solute transport > porins > outer membrane porin (OEP24) (2); Solute transport > porins > outer membrane porin (OEP37) (2); Solute transport > porins > outer membrane porin (OEP40) (3)
